MapMan bin: Phytohormone action > brassinosteroid > perception and signal transduction > receptor complex > receptor kinase inhibitor (BKI)
Species: Cenchrus purpureus
Database: MapMan bin assignment (PLAZA 5.0)
Identifier: 11.3.2.1.3
Parent bin: Phytohormone action > brassinosteroid > perception and signal transduction > receptor complex

Genes assigned to this bin (4):
- GWHGAORA001875
- GWHGAORA007904
- GWHGAORA036674
- GWHGAORA047868
